A KEGG organism pathway
Organism: Cellulomonas iranensis (Prokaryotes > Bacteria > Actinomycetota > Cellulomonas)
Projected from a reference pathway through KEGG orthologs, so not all of it need apply to this organism.

[Reaction sequence 1]
(1) 5-(2-Hydroxyethyl)-4-methylthiazole => 4-Methyl-5-(2-phosphooxyethyl)thiazole. ATP + 5-(2-Hydroxyethyl)-4-methylthiazole <=> ADP + 4-Methyl-5-(2-phosphooxyethyl)thiazole (R04448, EC 2.7.1.50). Catalysed by hydroxyethylthiazole kinase: thiM (LFM56_10150).
(2) New starting compound: 4-Amino-5-hydroxymethyl-2-methylpyrimidine => 4-Amino-2-methyl-5-(phosphooxymethyl)pyrimidine. ATP + 4-Amino-5-hydroxymethyl-2-methylpyrimidine <=> ADP + 4-Amino-2-methyl-5-(phosphooxymethyl)pyrimidine (R03471, EC 2.7.1.49). Catalysed by hydroxymethylpyrimidine kinase / phosphomethylpyrimidine kinase / thiamine-phosphate diphosphorylase: thiD (LFM56_10140).
(3) 4-Amino-2-methyl-5-(phosphooxymethyl)pyrimidine => 4-Amino-5-hydroxymethyl-2-methylpyrimidine diphosphate. ATP + 4-Amino-2-methyl-5-(phosphooxymethyl)pyrimidine <=> ADP + 4-Amino-5-hydroxymethyl-2-methylpyrimidine diphosphate (R04509, EC 2.7.4.7). Catalysed by hydroxymethylpyrimidine kinase / phosphomethylpyrimidine kinase / thiamine-phosphate diphosphorylase: thiD.
(4) 4-Amino-5-hydroxymethyl-2-methylpyrimidine diphosphate + 4-Methyl-5-(2-phosphooxyethyl)thiazole => Thiamin monophosphate. 4-Amino-5-hydroxymethyl-2-methylpyrimidine diphosphate + 4-Methyl-5-(2-phosphooxyethyl)thiazole <=> Diphosphate + Thiamin monophosphate (R03223, EC 2.5.1.3). Catalysed by thiamine-phosphate pyrophosphorylase: LFM56_10145; hydroxymethylpyrimidine kinase / phosphomethylpyrimidine kinase / thiamine-phosphate diphosphorylase: thiD.

[Further reactions]
- 4-Amino-5-hydroxymethyl-2-methylpyrimidine diphosphate + 2-(2-Carboxy-4-methylthiazol-5-yl)ethyl phosphate => Thiamin monophosphate. 4-Amino-5-hydroxymethyl-2-methylpyrimidine diphosphate + 2-(2-Carboxy-4-methylthiazol-5-yl)ethyl phosphate <=> Thiamin monophosphate + Diphosphate + CO2 (R10712, EC 2.5.1.3). Catalysed by thiamine-phosphate pyrophosphorylase: LFM56_10145; hydroxymethylpyrimidine kinase / phosphomethylpyrimidine kinase / thiamine-phosphate diphosphorylase: thiD.
- Thiamin monophosphate => Thiamin diphosphate. ATP + Thiamin monophosphate <=> ADP + Thiamin diphosphate (R00617, EC 2.7.4.16). Catalysed by thiamine-monophosphate kinase: LFM56_06550.
- Thiamin monophosphate => Thiamine. Thiamin monophosphate + H2O <=> Thiamine + Orthophosphate (R02135, EC 3.1.3.100). Catalysed by ribosome biogenesis GTPase / thiamine phosphate phosphatase: rsgA (LFM56_03590), rsgA (LFM56_12195).
- Thiamin diphosphate => Thiamin monophosphate. Thiamin diphosphate + H2O <=> Thiamin monophosphate + Orthophosphate (R00615, EC 3.6.1.-). Catalysed by ribosome biogenesis GTPase / thiamine phosphate phosphatase: rsgA.
- Thiamin diphosphate => Thiamin triphosphate. Thiamin diphosphate + ADP <=> Thiamin triphosphate + AMP (R11319, EC 2.7.4.3). Catalysed by adenylate kinase: LFM56_04845.
- D-Glyceraldehyde 3-phosphate + Pyruvate => 1-Deoxy-D-xylulose 5-phosphate. Pyruvate + D-Glyceraldehyde 3-phosphate <=> 1-Deoxy-D-xylulose 5-phosphate + CO2 (R05636, EC 2.2.1.7). Catalysed by 1-deoxy-D-xylulose-5-phosphate synthase: dxs (LFM56_09710).
- [Enzyme]-cysteine + L-Cysteine => [Enzyme]-S-sulfanylcysteine. [Enzyme]-cysteine + L-Cysteine <=> [Enzyme]-S-sulfanylcysteine + L-Alanine (R07460, EC 2.8.1.7). Catalysed by cysteine desulfurase: LFM56_07555, LFM56_12695.

[Compounds on the reference map, across all species]
NAD+; Pyridoxal phosphate; Pyruvate; Glycine; Thiamin diphosphate; L-Tyrosine; L-Cysteine; D-Glyceraldehyde 3-phosphate; Thiamine; Thiamin monophosphate; 4-Amino-5-hydroxymethyl-2-methylpyrimidine; Thiamine acetic acid; Thiamin triphosphate; Aminoimidazole ribotide; 5-(2-Hydroxyethyl)-4-methylthiazole; 4-Methyl-5-(2-phosphooxyethyl)thiazole; 4-Amino-2-methyl-5-(phosphooxymethyl)pyrimidine; 4-Amino-5-hydroxymethyl-2-methylpyrimidine diphosphate; Thiamine aldehyde; 1-Deoxy-D-xylulose 5-phosphate; Iminoglycine; Sulfur-carrier protein; [Enzyme]-cysteine; [Enzyme]-S-sulfanylcysteine; Adenylyl-[sulfur-carrier protein]; Thiocarboxy-[sulfur-carrier protein]; N-Formyl-4-amino-5-aminomethyl-2-methylpyrimidine; 2-[(2R,5Z)-2-Carboxy-4-methylthiazol-5(2H)-ylidene]ethyl phosphate; 2-(2-Carboxy-4-methylthiazol-5-yl)ethyl phosphate; 4-Amino-5-aminomethyl-2-methylpyrimidine; ADP-5-ethyl-4-methylthiazole-2-carboxylate

This pathway is Thiamine metabolism - Cellulomonas iranensis.
KEGG pathway cira00730
Class: Metabolism > Metabolism of cofactors and vitamins

[Modules complete in this genome]
- Thiamine salvage pathway, HMP/HET => TMP (M00899)

[Related pathways]
- Glycolysis / Gluconeogenesis; Purine metabolism; Glycine, serine and threonine metabolism; Cysteine and methionine metabolism; Phenylalanine, tyrosine and tryptophan biosynthesis; Vitamin B6 metabolism
